Gbp11
Organism: Mus musculus (translated from human by orthology)
Evidence: text mining, prediction, high-throughput screens or automatic expansion of pathway diagrams; not curated as such by hand
Identifier: A9YVJ5

Text-mined or predicted regulation:
Transcription factors without a cited paper, each regulates transcription of Gbp11: Batf [ENCODE-distal]; Cebpa, Ctcf, Foxa1 [PAZAR, DoRothEA confidence D]